N(7)-methylguanine-tRNA biosynthesis in Cognatiyoonia koreensis

Class: tRNA modification. Proteins placed by automatic annotation (unreviewed entries).

Member: tRNA (guanine(46)-N(7))-methyltransferase (EC 2.1.1.33). Genes: trmB (SAMN04488515_2392, A0A1I0RAE5)
  guanosine(46) in tRNA + S-adenosyl-L-methionine = N(7)-methylguanosine(46) in tRNA + S-adenosyl-L-homocysteine [RHEA:42708]
